3-deoxy-D-manno-octulosonate biosynthesis in Mucilaginibacter gotjawali

Class: Carbohydrate biosynthesis. Proteins placed by automatic annotation (unreviewed entries).

Sub-pathway: 3-deoxy-D-manno-octulosonate from D-ribulose 5-phosphate
Step 2 of 3: 3-deoxy-8-phosphooctulonate synthase (EC 2.5.1.55). Genes: kdsA (MgSA37_02823, A0A0X8X2Y6), FHS11_002244 (A0A839SCB9)
  D-arabinose 5-phosphate + phosphoenolpyruvate + H2O = 3-deoxy-alpha-D-manno-2-octulosonate-8-phosphate + phosphate [RHEA:14053]
